Organism: Malus domestica
Source: MapMan bin assignment (PLAZA 5.0)

Genes assigned to this bin (2):
- MD01G1012100
- MD15G1337900

MapMan bin: Protein biosynthesis > organelle machinery > mitochondrial ribosome > large ribosomal subunit proteome > component mtRPL17
Identifier: 17.7.1.1.16
Parent bin: Protein biosynthesis > organelle machinery > mitochondrial ribosome > large ribosomal subunit proteome
